# Bacterial chemotaxis - Sedimentisphaera salicampi
KEGG pathway pbp02030
Organism: Sedimentisphaera salicampi (Prokaryotes > Bacteria > Planctomycetota > Sedimentisphaera)
The steps and any description are KEGG's general ones. This genome's genes are matched to them by orthology.
Class: Cellular Processes > Cell motility

Chemotaxis is the process by which cells sense chemical gradients in their environment and then move towards more favorable conditions. In chemotaxis, events at the receptors control autophosphorylation of the CheA histidine kinase, and the phosphohistidine is the substrate for the response regulator CheY, which catalyzes the transfer of the phosphoryl group to a conserved aspartate. The resulting CheY-P can interact with the switch mechanism in the motor. This interaction causes a change in behavior, such as in direction or speed of rotation of flagella.

## Genes
  cheY (STSP1_00041): Chemotaxis protein CheY [K03413]
  STSP1_02207: hypothetical protein [K02557]
  yiaD (STSP1_00593): Inner membrane lipoprotein YiaD precursor [K02557]
